L-proline degradation into L-glutamate in Ditibartonella apis

Class: Amino-acid degradation. Proteins placed by automatic annotation (unreviewed entries).

Sub-pathway: L-glutamate from L-proline
Step 2 of 2: L-glutamate gamma-semialdehyde dehydrogenase (EC 1.2.1.88); proline dehydrogenase (EC 1.5.5.2). Genes: PEB0149_015170 (A0A1R0FAQ5)
  L-glutamate 5-semialdehyde + NAD(+) + H2O = L-glutamate + NADH + 2 H(+) [RHEA:30235]
  L-proline + a quinone = (S)-1-pyrroline-5-carboxylate + a quinol + H(+) [RHEA:23784]
